cutin biosynthesis

Organism: Malus domestica
Source: MdomesticaCyc enzyme list, placed on PMN pathways by enzyme name (computationally predicted pathway/genome database)

Reaction steps:
1. oleoyl-CoA + H2O => H+ + oleate + coenzyme A (EC 3.1.2.2; RXN-9666)
   no enzyme is linked to this step in the database
2. oleate + dioxygen + a reduced [NADPH-hemoprotein reductase] => 18-hydroxyoleate + an oxidized [NADPH-hemoprotein reductase] + H2O (EC 1.14.14.80; RXN-16400)
   no enzyme is linked to this step in the database
3. 18-hydroxyoleate + NADP+ => 18-oxo-oleate + NADPH + H+ (EC 1.1.1; RXN-16416)
   enzyme: 18-hydroxyoleate dehydrogenase, encoded by MD01G1194300, MD04G1069000, MD09G1193200, MD13G1071100, MD16G1071700, MD16G1071800, MD00G1005200
4. 18-oxo-oleate + NADP+ + H2O => α,ω-9Z-octadecenedioate + NADPH + 2 H+ (EC 1.2.1; RXN-16417)
   no enzyme is linked to this step in the database
5. a hydroperoxy-fatty-acyl-[lipid] + oleate => 9,10-epoxystearate + a hydroxy-fatty-acyl-[lipid] (EC 1.11.2.3; RXN-9804)
   no enzyme is linked to this step in the database
   follows step 1
6. 9,10-epoxystearate + dioxygen + a reduced [NADPH-hemoprotein reductase] => 9,10-epoxy-18-hydroxystearate + H2O + an oxidized [NADPH-hemoprotein reductase] (EC 1.14.14.80; RXN-9805)
   no enzyme is linked to this step in the database
7. a hydroperoxy-fatty-acyl-[lipid] + 18-hydroxyoleate => 9,10-epoxy-18-hydroxystearate + a hydroxy-fatty-acyl-[lipid] (EC 1.11.2.3; RXN-1064)
   no enzyme is linked to this step in the database
   follows step 2
8. 9,10-epoxy-18-hydroxystearate + H2O => 9,10,18-trihydroxystearate (EC 3.3.2; RXN-1065)
   no enzyme is linked to this step in the database
   follows step 6
9. 9,10-epoxystearate + H2O => (9R,10S)-dihydroxystearate (EC 3.3.2; RXN-9806)
   no enzyme is linked to this step in the database
   follows step 5
10. (9R,10S)-dihydroxystearate + dioxygen + a reduced [NADPH-hemoprotein reductase] => 9,10,18-trihydroxystearate + H2O + an oxidized [NADPH-hemoprotein reductase] (EC 1.14.14.80; RXN-9807)
   no enzyme is linked to this step in the database
11. palmitoyl-CoA + H2O => H+ + palmitate + coenzyme A (EC 3.1.2.2; PALMITOYL-COA-HYDROLASE-RXN)
   enzyme: palmitoyl-CoA thioesterase, encoded by MD02G1003700, MD05G1152600, MD05G1159900, MD10G1147100, MD15G1147000, MD15G1397200, MD01G1058300, MD01G1058500, MD01G1058600, MD01G1058800, MD01G1058900, MD01G1059000, MD01G1059100
12. palmitate + dioxygen + a reduced [NADPH-hemoprotein reductase] => 16-hydroxypalmitate + an oxidized [NADPH-hemoprotein reductase] + H2O (EC 1.14.14.80; RXN-16398)
   no enzyme is linked to this step in the database
13. 16-hydroxypalmitate + NADP+ => H+ + 16-oxo-palmitate + NADPH (EC 1.1.1; RXN-9802)
   enzyme: 16-hydroxypalmitate dehydrogenase, encoded by MD01G1194300, MD04G1069000, MD09G1193200, MD13G1071100, MD16G1071700, MD16G1071800, MD00G1005200
14. 16-oxo-palmitate + NADP+ + H2O => 2 H+ + hexadecanedioate + NADPH (EC 1.2.1; RXN-9803)
   no enzyme is linked to this step in the database
15. 16-hydroxypalmitate + coenzyme A + ATP => 16-hydroxypalmitoyl-CoA + diphosphate + AMP (EC 6.2.1.3; RXN-16389)
   no enzyme is linked to this step in the database
   follows step 12
16. 16-hydroxypalmitoyl-CoA + NADPH + dioxygen + H+ => 10,16-dihydroxypalmitoyl-CoA + NADP+ + H2O (EC 1.14.13; RXN-1062)
   no enzyme is linked to this step in the database

Genes (20): MD01G1194300, MD04G1069000, MD09G1193200, MD13G1071100, MD16G1071700, MD16G1071800, MD00G1005200, MD02G1003700, MD05G1152600, MD05G1159900, MD10G1147100, MD15G1147000, MD15G1397200, MD01G1058300, MD01G1058500, MD01G1058600, MD01G1058800, MD01G1058900, MD01G1059000, MD01G1059100

Identifier: PWY-321
Synonyms: cutin monomer biosynthesis
Pathway class: Epidermal Structures; Fatty Acid and Lipid Biosynthesis
Evidence in the reference record: experimental
References: PMID 18440267, 11493698, 17868380, 16404574

Summary (from the reference record of this pathway):
Above-ground epidermal surfaces of vascular plants are covered by a lipophilic layer known as the cuticle. The cuticle functions as a barrier to control the movement of gas, water and solute, as well as plant pathogens. Plant cuticles are composed of cutin and cuticular wax. Cutin is a polymer comprised of cutin monomers that are attached to each other by an ester linkage. Cutin monomers include C16 and C18 fatty acids and their derivatives, and glycerol. Among the fatty acid derivatives, ω-hydroxy-, polyhydroxy-, and epoxy-fatty acids are typical cutin monomers. α,ω-dicarboxylic acids are signatures of suberin (see suberin monomers biosynthesis), and are generally found in trace level in cutin. However, they count for more than 50% of cutin monomers in Arabidopsis. Among the enzymes characterized for the pathway, the Arabidopsis CYP86A8 and CYP94C1 both catalyze ω:-hydroxylation of fatty acids. However they displayed distinct substrate specificities. While, CYP86A8 was capable hydroxylate palmitate and stearate, but not expoxy fatty acids[PMID 11493698], CYP94C1 more effectively metabolized the latter[PMID 17868380]. A CYP P450 activity detected in soybean also had preference towards fatty acid epoxides.
